# Base excision repair - Treponema peruense
KEGG pathway tper03410
Organism: Treponema peruense (Prokaryotes > Bacteria > Spirochaetota > Treponema)
Projected from a reference pathway through KEGG orthologs, so not all of it need apply to this organism.
Class: Genetic Information Processing > Replication and repair

[Genes]
nth (IWA51_11975): endonuclease III [K10773; EC 3.2.2.-, 4.2.99.18]
IWA51_07480: uracil-DNA glycosylase [K21929; EC 3.2.2.27]
xth (IWA51_04900): exodeoxyribonuclease III [K01142; EC 3.1.11.2]
polA (IWA51_10150): DNA polymerase I [K02335; EC 2.7.7.7]
recJ (IWA51_05885): single-stranded-DNA-specific exonuclease RecJ [K07462; EC 3.1.-.-]
ligA (IWA51_05870): NAD-dependent DNA ligase LigA [K01972; EC 6.5.1.2]
